One subsystem of EMBL GEMs Herbaspirillum autotrophicum IAM 14942, a genome-scale metabolic model of Herbaspirillum autotrophicum IAM 14942: 4 reactions and 4 genes.
The model file names no subsystems; reactions are grouped by the subsystem or pathway that their identifiers have in BiGG, VMH, KEGG or MetaCyc, so a group may be only a fragment of its pathway.

reaction | equation | compartment | EC | gene rule | PMID
3-hydroxyacyl-CoA dehydratase (3-hydroxyisobutyryl-CoA) (mitochondria) | H2O + 2-Methylprop-2-enoyl-CoA → (S)-3-Hydroxyisobutyryl-CoA | cytosol | 4.2.1.17 | - | -
2 Methylprop 2 enoyl CoA  2 Methylbut 2 enoyl CoA | H2O + Trans-2-Methylbut-2-enoyl-CoA ⇌ (S)-3-Hydroxy-2-methylbutyryl-CoA | cytosol | 4.2.1.17 | WP_050460782.1 | -
3 hydroxyacyl CoA dehydrogenase  2 Methylacetoacetyl CoA | NAD+ + (S)-3-Hydroxy-2-methylbutyryl-CoA ⇌ H+ + NADH + 2-Methyl-3-acetoacetyl-CoA | cytosol | 1.1.1.35 | WP_050461611.1 | -
2-Methylacetyl-CoA thiolase | CoA + 2-Methyl-3-acetoacetyl-CoA → Acetyl-CoA + Propanoyl-CoA | cytosol | 2.3.1.9 | WP_050461610.1 or WP_050461615.1 | -

Genes: WP_050460782.1, WP_050461611.1, WP_050461610.1, WP_050461615.1

Subsystem: Valine, leucine and isoleucine degradation